Organism: Canis lupus familiaris
Source: Rat Genome Database Pathway Ontology annotations
Evidence codes: ISO sequence orthology

Genes annotated directly: ISO from SMPDB (4):
- DBH (dopamine beta-hydroxylase)
- DDC (dopa decarboxylase)
- PNMT (phenylethanolamine N-methyltransferase)
- TH (tyrosine hydroxylase)

Pathway: aromatic L-amino acid decarboxylase deficiency pathway
An autosomal recessive condition resulting from alterations in neurotransmitter metabolism and due to defects in the AADC gene.
Identifier: PW:0002324
Synonyms: aromatic amino acid decarboxylase deficiency pathway
Parent terms: is a inborn error of amino acid metabolism pathway
